Tyrosine metabolism - Campylobacter avium
KEGG pathway cavi00350
Organism: Campylobacter avium (Prokaryotes > Bacteria > Campylobacterota > Campylobacter)
Genes are placed on KEGG's reference pathway by orthology. The organism may not use every step.
Class: Metabolism > Amino acid metabolism

Reactions
  L-Tyrosine <=> 3-(4-Hydroxyphenyl)pyruvate. L-Tyrosine + 2-Oxoglutarate <=> 3-(4-Hydroxyphenyl)pyruvate + L-Glutamate (R00734, EC 2.6.1.1, 2.6.1.9). Catalysed by aspartate aminotransferase: aspB (CAV_1054); histidinol-phosphate aminotransferase: hisC (CAV_0177), CAV_0303.
